# Taurine and hypotaurine metabolism - Galeopterus variegatus (Sunda flying lemur)
KEGG pathway gvr00430
Organism: Galeopterus variegatus (Sunda flying lemur) (Eukaryotes > Animals > Mammals > Dermoptera)
Projected from a reference pathway through KEGG orthologs, so not all of it need apply to this organism.
Class: Metabolism > Metabolism of other amino acids

Reactions
  L-Cysteine => 3-Sulfino-L-alanine. L-Cysteine + Oxygen <=> 3-Sulfino-L-alanine (R00893, EC 1.13.11.20). Catalysed by cysteine dioxygenase: CDO1 (103589348).
  L-Cysteate => Taurine. L-Cysteate <=> Taurine + CO2 (R01682, EC 4.1.1.15, 4.1.1.29). Catalysed by glutamate decarboxylase: GAD2 (103596724); sulfinoalanine decarboxylase / aspartate 1-decarboxylase: GADL1 (103591906), CSAD (103592223).
  Taurine => 5-L-Glutamyl-taurine. (5-L-Glutamyl)-peptide + Taurine <=> Peptide + 5-L-Glutamyl-taurine (R01687, EC 2.3.2.2). Catalysed by gamma-glutamyltranspeptidase / glutathione hydrolase: GGT6 (103587208), GGT7 (103589299); gamma-glutamyltranspeptidase / glutathione hydrolase / leukotriene-C4 hydrolase: GGT5 (103587161), GGT1 (103587163).
  Taurine => Taurocholate. Choloyl-CoA + Taurine <=> CoA + Taurocholate (R03720, EC 2.3.1.65). Catalysed by bile acid-CoA:amino acid N-acyltransferase: 103607004.
  3-Sulfino-L-alanine => Hypotaurine. 3-Sulfino-L-alanine <=> Hypotaurine + CO2 (R02466, EC 4.1.1.15, 4.1.1.29). Catalysed by glutamate decarboxylase: GAD2; sulfinoalanine decarboxylase / aspartate 1-decarboxylase: GADL1, CSAD.
  Hypotaurine => Taurine. Hypotaurine + NADPH + H+ + Oxygen <=> Taurine + NADP+ + H2O (R12959, EC 1.8.1.-). Catalysed by dimethylaniline monooxygenase (N-oxide forming) / hypotaurine monooxygenase: FMO5 (103598958), 103601183, 103601184, 103604046, FMO1 (103604047), FMO2 (103604048), 103604049, FMO4 (103610922).
  Cysteamine => Hypotaurine. Cysteamine + Oxygen <=> Hypotaurine (R02467, EC 1.13.11.19). Catalysed by cysteamine dioxygenase: ADO (103607839).
